CTP biosynthesis via de novo pathway in Natrialba chahannaoensis JCM 10990

Class: Pyrimidine metabolism. Proteins placed by automatic annotation (unreviewed entries).

Sub-pathway: UDP from UMP (UMPK route)
Step 1 of 1: UMP kinase (EC 2.7.4.22). Genes: pyrH (C482_06127, M0ASD3)
  UMP + ATP = UDP + ADP [RHEA:24400]

Sub-pathway: CTP from UDP
Step 2 of 2: CTP synthase (glutamine hydrolyzing) (EC 6.3.4.2). Genes: pyrG (C482_19366, M0A323)
  UTP + L-glutamine + ATP + H2O = CTP + L-glutamate + ADP + phosphate + 2 H(+) [RHEA:26426]
  UTP + NH4(+) + ATP = CTP + ADP + phosphate + 2 H(+) [RHEA:16597]
  L-glutamine + H2O = L-glutamate + NH4(+) [RHEA:15889]
